Hydrogen sulfide biosynthesis in Allobosea vaviloviae

Class: Sulfur metabolism. Proteins placed by automatic annotation (unreviewed entries).

Sub-pathway: sulfite from sulfate
Step 1 of 3: sulfate adenylyltransferase (EC 2.7.7.4). Genes: cysD (AE618_09455, A0A0N1N2P4), cysD (BHK69_17880, A0A1D7U407), cysD (BHK69_25860, A0A1D7U7P1)
  sulfate + ATP + H(+) = adenosine 5'-phosphosulfate + diphosphate [RHEA:18133]
Step 1 of 3: sulfate adenylyltransferase (EC 2.7.7.4); adenylyl-sulfate kinase (EC 2.7.1.25). Genes: cysN (BHK69_17885, A0A1D7U3X0), cysC (BHK69_25855, A0A1D7U7Q2)
  sulfate + ATP + H(+) = adenosine 5'-phosphosulfate + diphosphate [RHEA:18133]
  adenosine 5'-phosphosulfate + ATP = 3'-phosphoadenylyl sulfate + ADP + H(+) [RHEA:24152]
